One subsystem of AGORA2 Eubacterium ramulus ERR1022349, a genome-scale metabolic model of Eubacterium ramulus ERR1022349, version 2.01: 7 reactions and 5 genes.

- 5-amino-1-(5-phospho-D-ribosyl)imidazole-4-carboxylate + H+ -> 5-amino-1-(5-phospho-D-ribosyl)imidazole + CO2 in the cytosol. 5aizc decarboxylase (EC 4.1.1.21), encoded by (unknown gene and ERR1022349.contigs.RAST.CDS.1641) or ERR1022349.contigs.RAST.CDS.1641.
- 2-deoxyadenosine + phosphate <-> 2-Deoxy-D-ribose 1-phosphate + Adenine in the cytosol. Purine-Nucleoside Phosphorylase (Deoxyadenosine) (EC 2.4.2.1), encoded by ERR1022349.contigs.RAST.CDS.1408 or ERR1022349.contigs.RAST.CDS.3144.
- Deoxyguanosine + phosphate <-> 2-Deoxy-D-ribose 1-phosphate + Guanine in the cytosol. Purine-Nucleoside Phosphorylase (Deoxyguanosine) (EC 2.4.2.1, 2.4.2.4), encoded by ERR1022349.contigs.RAST.CDS.1408 or ERR1022349.contigs.RAST.CDS.3144.
- Deoxyinosine + phosphate <-> 2-Deoxy-D-ribose 1-phosphate + Hypoxanthine in the cytosol. Purine-Nucleoside Phosphorylase (Deoxyinosine) (EC 2.4.2.1, 2.4.2.4), encoded by ERR1022349.contigs.RAST.CDS.3144 or ERR1022349.contigs.RAST.CDS.1408.
- Inosine + phosphate <-> Hypoxanthine + alpha-D-Ribose 1-phosphate in the cytosol. Purine-Nucleoside Phosphorylase (Inosine) (EC 2.4.2.1, 2.4.2.15), encoded by ERR1022349.contigs.RAST.CDS.1408 or ERR1022349.contigs.RAST.CDS.3144.
- Guanosine + phosphate <-> Guanine + alpha-D-Ribose 1-phosphate in the cytosol. Purine-Nucleoside Phosphorylase (Guanosine) (EC 2.4.2.1, 2.4.2.15), encoded by ERR1022349.contigs.RAST.CDS.1408 or ERR1022349.contigs.RAST.CDS.3144.
- 5-Phospho-alpha-D-ribose 1-diphosphate + Xanthine -> Diphosphate + Xanthosine 5-phosphate in the cytosol. xanthine phosphoribosyltransferase (EC 2.4.2.22, 2.4.2.8), encoded by ERR1022349.contigs.RAST.CDS.857 or ERR1022349.contigs.RAST.CDS.386.

Genes: ERR1022349.contigs.RAST.CDS.1641, ERR1022349.contigs.RAST.CDS.1408, ERR1022349.contigs.RAST.CDS.3144, ERR1022349.contigs.RAST.CDS.857, ERR1022349.contigs.RAST.CDS.386

Subsystem: Purine catabolism